A KEGG organism pathway
Organism: Tessaracoccus aquimaris (Prokaryotes > Bacteria > Actinomycetota > Tessaracoccus)
The steps and any description are KEGG's general ones. This genome's genes are matched to them by orthology.

Interactions and regulation (reference wiring, genes placed by orthology):
* Key: -> activation, -| inhibition, => induced expression, =| repressed expression, --- binding, -+- dissociation, ..> indirect effect, -/- lost interaction, ... state change.
* BW730_00790 [moaD] --- BW730_00835 [moeZR]
* BW730_00790 [moaD] -> BW730_00830 [MOCS2B]

Genes:
* BW730_07305: sulfurtransferase [K01011; EC 2.8.1.1, 2.8.1.2]
* BW730_00830: molybdenum cofactor biosynthesis protein MoaE [K03635; EC 2.8.1.12]
* BW730_00790: hypothetical protein [K03636]
* BW730_00835: hypothetical protein [K21147; EC 2.7.7.80, 2.7.7.-, 2.8.1.11, 2.8.1.-]
* BW730_00845: molybdenum cofactor biosynthesis protein C [K03637; EC 4.6.1.17]

This pathway is Sulfur relay system - Tessaracoccus aquimaris.
KEGG pathway tes04122
Class: Genetic Information Processing > Folding, sorting and degradation
